L-histidine degradation into L-glutamate in Fodinibius sediminis

Class: Amino-acid degradation. Proteins placed by automatic annotation (unreviewed entries).

Sub-pathway: N-formimidoyl-L-glutamate from L-histidine
Step 1 of 3: histidine ammonia-lyase (EC 4.3.1.3). Genes: SAMN06265218_101285 (A0A521AQG1)
  L-histidine = trans-urocanate + NH4(+) [RHEA:21232]
Step 2 of 3: urocanate hydratase (EC 4.2.1.49). Genes: hutU (SAMN06265218_101292, A0A521AQP8)
  4-imidazolone-5-propanoate = trans-urocanate + H2O [RHEA:13101]
Step 3 of 3: imidazolonepropionase (EC 3.5.2.7). Genes: hutI (SAMN06265218_101284, A0A521AQG7)
  4-imidazolone-5-propanoate + H2O = N-formimidoyl-L-glutamate [RHEA:23660]
